glycine betaine degradation III in Paragemmobacter aquarius
Subsystem of Gemmobacter-aquarius (paromita98/RECONSTRUCTION-OF-GENOME-SCALE-METABOLIC-MODEL), a genome-scale metabolic model of Paragemmobacter aquarius. It holds 5 reactions and 1 gene.

1. L-serine ammonia-lyase, EC 4.3.1.17, 4.2.1.13
   L-Serine -> Pyruvate + NH3  (cytosol)

2. L-Serine hydro-lyase (deaminating), EC 4.3.1.17, 4.2.1.13
   L-Serine <-> H2O + Dehydroalanine  (cytosol)

3. 2-Aminoacrylate aminohydrolase, EC 4.3.1.17, 4.2.1.13
   H2O + Dehydroalanine -> Pyruvate + NH3  (cytosol)

4. 5,10-Methylenetetrahydrofolate:glycine hydroxymethyltransferase, EC 2.1.2.1
   H2O + Glycine + 5-10-Methylenetetrahydrofolate <-> L-Serine + Tetrahydrofolate  (cytosol)
   Genes: NZ_CP028918_1_2779116_2780372

5. 5,10-methylenetetrahydromethanopterin:glycine hydroxymethyltransferase, EC 2.1.2.1
   L-Serine + H4MPT -> H2O + Glycine + 5,10-Methylenetetrahydromethanopterin  (cytosol)
   Genes: NZ_CP028918_1_2779116_2780372